gene10845-v1.0-hybrid targets (part 2 of 2)
Fragaria vesca, PlantRegMap

Method: promoter motif matches that lie in conserved elements or pass the FunTFBS conservation filter

Targets with a motif in a conserved element, continued:
gene11045-v1.0-hybrid, gene11055-v1.0-hybrid, gene11065-v1.0-hybrid, gene11086-v1.0-hybrid, gene11095-v1.0-hybrid, gene11101-v1.0-hybrid, gene11108-v1.0-hybrid, gene11119-v1.0-hybrid, gene11124-v1.0-hybrid, gene11140-v1.0-hybrid, gene11157-v1.0-hybrid, gene11158-v1.0-hybrid, gene11170-v1.0-hybrid, gene11222-v1.0-hybrid, gene11256-v1.0-hybrid, gene11263-v1.0-hybrid, gene11266-v1.0-hybrid, gene11298-v1.0-hybrid, gene11299-v1.0-hybrid, gene11300-v1.0-hybrid, gene11313-v1.0-hybrid, gene11335-v1.0-hybrid, gene11383-v1.0-hybrid, gene11389-v1.0-hybrid, gene11409-v1.0-hybrid,
gene11410-v1.0-hybrid, gene11440-v1.0-hybrid, gene11505-v1.0-hybrid, gene11555-v1.0-hybrid, gene11557-v1.0-hybrid, gene11572-v1.0-hybrid, gene11610-v1.0-hybrid, gene11631-v1.0-hybrid, gene11632-v1.0-hybrid, gene11649-v1.0-hybrid, gene11660-v1.0-hybrid, gene11695-v1.0-hybrid, gene11714-v1.0-hybrid, gene11750-v1.0-hybrid, gene11761-v1.0-hybrid, gene11769-v1.0-hybrid, gene11777-v1.0-hybrid, gene11788-v1.0-hybrid, gene11792-v1.0-hybrid, gene11840-v1.0-hybrid, gene11858-v1.0-hybrid, gene11887-v1.0-hybrid, gene11907-v1.0-hybrid, gene11908-v1.0-hybrid, gene11941-v1.0-hybrid,
gene11942-v1.0-hybrid, gene11958-v1.0-hybrid, gene11989-v1.0-hybrid, gene11992-v1.0-hybrid, gene11996-v1.0-hybrid, gene12044-v1.0-hybrid, gene12046-v1.0-hybrid, gene12058-v1.0-hybrid, gene12072-v1.0-hybrid, gene12076-v1.0-hybrid, gene12102-v1.0-hybrid, gene12224-v1.0-hybrid, gene12247-v1.0-hybrid, gene12308-v1.0-hybrid, gene12346-v1.0-hybrid, gene12352-v1.0-hybrid, gene12400-v1.0-hybrid, gene12447-v1.0-hybrid, gene12473-v1.0-hybrid, gene12492-v1.0-hybrid, gene12500-v1.0-hybrid, gene12518-v1.0-hybrid, gene12528-v1.0-hybrid, gene12578-v1.0-hybrid, gene12688-v1.0-hybrid,
gene12731-v1.0-hybrid, gene12762-v1.0-hybrid, gene12769-v1.0-hybrid, gene12793-v1.0-hybrid, gene12950-v1.0-hybrid, gene13057-v1.0-hybrid, gene13059-v1.0-hybrid, gene13166-v1.0-hybrid, gene13176-v1.0-hybrid, gene13177-v1.0-hybrid, gene13195-v1.0-hybrid, gene13199-v1.0-hybrid, gene13211-v1.0-hybrid, gene13299-v1.0-hybrid, gene13348-v1.0-hybrid, gene13420-v1.0-hybrid, gene13486-v1.0-hybrid, gene13489-v1.0-hybrid, gene13502-v1.0-hybrid, gene13504-v1.0-hybrid, gene13505-v1.0-hybrid, gene13513-v1.0-hybrid, gene13516-v1.0-hybrid, gene13538-v1.0-hybrid, gene13575-v1.0-hybrid,
gene13576-v1.0-hybrid, gene13611-v1.0-hybrid, gene13643-v1.0-hybrid, gene13669-v1.0-hybrid, gene13675-v1.0-hybrid, gene13722-v1.0-hybrid, gene13762-v1.0-hybrid, gene13791-v1.0-hybrid, gene13890-v1.0-hybrid, gene13900-v1.0-hybrid, gene13901-v1.0-hybrid, gene13903-v1.0-hybrid, gene13973-v1.0-hybrid, gene14021-v1.0-hybrid, gene14028-v1.0-hybrid, gene14035-v1.0-hybrid, gene14081-v1.0-hybrid, gene14101-v1.0-hybrid, gene14123-v1.0-hybrid, gene14157-v1.0-hybrid, gene14163-v1.0-hybrid, gene14194-v1.0-hybrid, gene14195-v1.0-hybrid, gene14239-v1.0-hybrid, gene14244-v1.0-hybrid,
gene14424-v1.0-hybrid, gene14564-v1.0-hybrid, gene14630-v1.0-hybrid, gene14652-v1.0-hybrid, gene14683-v1.0-hybrid, gene14684-v1.0-hybrid, gene14691-v1.0-hybrid, gene14707-v1.0-hybrid, gene14709-v1.0-hybrid, gene14710-v1.0-hybrid, gene14751-v1.0-hybrid, gene14769-v1.0-hybrid, gene14770-v1.0-hybrid, gene14780-v1.0-hybrid, gene14825-v1.0-hybrid, gene14901-v1.0-hybrid, gene14924-v1.0-hybrid, gene14974-v1.0-hybrid, gene14989-v1.0-hybrid, gene14994-v1.0-hybrid, gene15021-v1.0-hybrid, gene15035-v1.0-hybrid, gene15048-v1.0-hybrid, gene15049-v1.0-hybrid, gene15124-v1.0-hybrid,
gene15142-v1.0-hybrid, gene15152-v1.0-hybrid, gene15167-v1.0-hybrid, gene15168-v1.0-hybrid, gene15198-v1.0-hybrid, gene15214-v1.0-hybrid, gene15220-v1.0-hybrid, gene15222-v1.0-hybrid, gene15240-v1.0-hybrid, gene15268-v1.0-hybrid, gene15288-v1.0-hybrid, gene15309-v1.0-hybrid, gene15315-v1.0-hybrid, gene15334-v1.0-hybrid, gene15409-v1.0-hybrid, gene15410-v1.0-hybrid, gene15420-v1.0-hybrid, gene15485-v1.0-hybrid, gene15487-v1.0-hybrid, gene15490-v1.0-hybrid, gene15510-v1.0-hybrid, gene15537-v1.0-hybrid, gene15544-v1.0-hybrid, gene15549-v1.0-hybrid, gene15603-v1.0-hybrid,
gene15647-v1.0-hybrid, gene15728-v1.0-hybrid, gene15784-v1.0-hybrid, gene15868-v1.0-hybrid, gene15883-v1.0-hybrid, gene15984-v1.0-hybrid, gene15987-v1.0-hybrid, gene15992-v1.0-hybrid, gene15993-v1.0-hybrid, gene16029-v1.0-hybrid, gene16032-v1.0-hybrid, gene16057-v1.0-hybrid, gene16157-v1.0-hybrid, gene16160-v1.0-hybrid, gene16168-v1.0-hybrid, gene16208-v1.0-hybrid, gene16259-v1.0-hybrid, gene16260-v1.0-hybrid, gene16286-v1.0-hybrid, gene16314-v1.0-hybrid, gene16320-v1.0-hybrid, gene16338-v1.0-hybrid, gene16358-v1.0-hybrid, gene16494-v1.0-hybrid, gene16505-v1.0-hybrid,
gene16512-v1.0-hybrid, gene16517-v1.0-hybrid, gene16525-v1.0-hybrid, gene16526-v1.0-hybrid, gene16564-v1.0-hybrid, gene16683-v1.0-hybrid, gene16695-v1.0-hybrid, gene16707-v1.0-hybrid, gene16708-v1.0-hybrid, gene16771-v1.0-hybrid, gene16777-v1.0-hybrid, gene16780-v1.0-hybrid, gene16789-v1.0-hybrid, gene16798-v1.0-hybrid, gene16806-v1.0-hybrid, gene16811-v1.0-hybrid, gene16821-v1.0-hybrid, gene16832-v1.0-hybrid, gene16913-v1.0-hybrid, gene16968-v1.0-hybrid, gene16984-v1.0-hybrid, gene17065-v1.0-hybrid, gene17076-v1.0-hybrid, gene17111-v1.0-hybrid, gene17114-v1.0-hybrid,
gene17166-v1.0-hybrid, gene17167-v1.0-hybrid, gene17175-v1.0-hybrid, gene17178-v1.0-hybrid, gene17250-v1.0-hybrid, gene17259-v1.0-hybrid, gene17277-v1.0-hybrid, gene17278-v1.0-hybrid, gene17346-v1.0-hybrid, gene17424-v1.0-hybrid, gene17501-v1.0-hybrid, gene17569-v1.0-hybrid, gene17677-v1.0-hybrid, gene17687-v1.0-hybrid, gene17787-v1.0-hybrid, gene17835-v1.0-hybrid, gene17879-v1.0-hybrid, gene17888-v1.0-hybrid, gene17975-v1.0-hybrid, gene17979-v1.0-hybrid, gene18005-v1.0-hybrid, gene18049-v1.0-hybrid, gene18080-v1.0-hybrid, gene18083-v1.0-hybrid, gene18102-v1.0-hybrid,
gene18107-v1.0-hybrid, gene18144-v1.0-hybrid, gene18145-v1.0-hybrid, gene18180-v1.0-hybrid, gene18246-v1.0-hybrid, gene18259-v1.0-hybrid, gene18326-v1.0-hybrid, gene18343-v1.0-hybrid, gene18348-v1.0-hybrid, gene18380-v1.0-hybrid, gene18381-v1.0-hybrid, gene18387-v1.0-hybrid, gene18413-v1.0-hybrid, gene18425-v1.0-hybrid, gene18431-v1.0-hybrid, gene18443-v1.0-hybrid, gene18508-v1.0-hybrid, gene18538-v1.0-hybrid, gene18585-v1.0-hybrid, gene18641-v1.0-hybrid, gene18652-v1.0-hybrid, gene18681-v1.0-hybrid, gene18696-v1.0-hybrid, gene18714-v1.0-hybrid, gene18755-v1.0-hybrid,
gene18778-v1.0-hybrid, gene18851-v1.0-hybrid, gene18861-v1.0-hybrid, gene18979-v1.0-hybrid, gene19000-v1.0-hybrid, gene19001-v1.0-hybrid, gene19005-v1.0-hybrid, gene19048-v1.0-hybrid, gene19157-v1.0-hybrid, gene19158-v1.0-hybrid, gene19254-v1.0-hybrid, gene19376-v1.0-hybrid, gene19444-v1.0-hybrid, gene19447-v1.0-hybrid, gene19476-v1.0-hybrid, gene19490-v1.0-hybrid, gene19561-v1.0-hybrid, gene19573-v1.0-hybrid, gene19580-v1.0-hybrid, gene19583-v1.0-hybrid, gene19584-v1.0-hybrid, gene19585-v1.0-hybrid, gene19588-v1.0-hybrid, gene19589-v1.0-hybrid, gene19634-v1.0-hybrid,
gene19706-v1.0-hybrid, gene19729-v1.0-hybrid, gene19750-v1.0-hybrid, gene19763-v1.0-hybrid, gene19811-v1.0-hybrid, gene19843-v1.0-hybrid, gene19865-v1.0-hybrid, gene19872-v1.0-hybrid, gene19891-v1.0-hybrid, gene19893-v1.0-hybrid, gene19922-v1.0-hybrid, gene19994-v1.0-hybrid, gene20012-v1.0-hybrid, gene20075-v1.0-hybrid, gene20118-v1.0-hybrid, gene20143-v1.0-hybrid, gene20144-v1.0-hybrid, gene20154-v1.0-hybrid, gene20230-v1.0-hybrid, gene20251-v1.0-hybrid, gene20296-v1.0-hybrid, gene20329-v1.0-hybrid, gene20434-v1.0-hybrid, gene20470-v1.0-hybrid, gene20534-v1.0-hybrid,
gene20588-v1.0-hybrid, gene20651-v1.0-hybrid, gene20730-v1.0-hybrid, gene20736-v1.0-hybrid, gene20743-v1.0-hybrid, gene20793-v1.0-hybrid, gene20799-v1.0-hybrid, gene20804-v1.0-hybrid, gene20850-v1.0-hybrid, gene20860-v1.0-hybrid, gene20864-v1.0-hybrid, gene20918-v1.0-hybrid, gene20921-v1.0-hybrid, gene20926-v1.0-hybrid, gene20972-v1.0-hybrid, gene20976-v1.0-hybrid, gene20979-v1.0-hybrid, gene20983-v1.0-hybrid, gene21064-v1.0-hybrid, gene21155-v1.0-hybrid, gene21168-v1.0-hybrid, gene21213-v1.0-hybrid, gene21247-v1.0-hybrid, gene21265-v1.0-hybrid, gene21284-v1.0-hybrid,
gene21285-v1.0-hybrid, gene21292-v1.0-hybrid, gene21332-v1.0-hybrid, gene21343-v1.0-hybrid, gene21361-v1.0-hybrid, gene21367-v1.0-hybrid, gene21395-v1.0-hybrid, gene21415-v1.0-hybrid, gene21430-v1.0-hybrid, gene21431-v1.0-hybrid, gene21444-v1.0-hybrid, gene21450-v1.0-hybrid, gene21521-v1.0-hybrid, gene21532-v1.0-hybrid, gene21590-v1.0-hybrid, gene21627-v1.0-hybrid, gene21644-v1.0-hybrid, gene21680-v1.0-hybrid, gene21705-v1.0-hybrid, gene21761-v1.0-hybrid, gene21763-v1.0-hybrid, gene21770-v1.0-hybrid, gene21782-v1.0-hybrid, gene21882-v1.0-hybrid, gene21934-v1.0-hybrid,
gene21963-v1.0-hybrid, gene21967-v1.0-hybrid, gene22034-v1.0-hybrid, gene22058-v1.0-hybrid, gene22075-v1.0-hybrid, gene22132-v1.0-hybrid, gene22205-v1.0-hybrid, gene22409-v1.0-hybrid, gene22410-v1.0-hybrid, gene22427-v1.0-hybrid, gene22500-v1.0-hybrid, gene22520-v1.0-hybrid, gene22529-v1.0-hybrid, gene22540-v1.0-hybrid, gene22566-v1.0-hybrid, gene22569-v1.0-hybrid, gene22621-v1.0-hybrid, gene22646-v1.0-hybrid, gene22700-v1.0-hybrid, gene22717-v1.0-hybrid, gene22749-v1.0-hybrid, gene22755-v1.0-hybrid, gene22767-v1.0-hybrid, gene22804-v1.0-hybrid, gene22809-v1.0-hybrid,
gene22814-v1.0-hybrid, gene22903-v1.0-hybrid, gene22981-v1.0-hybrid, gene23086-v1.0-hybrid, gene23087-v1.0-hybrid, gene23111-v1.0-hybrid, gene23174-v1.0-hybrid, gene23197-v1.0-hybrid, gene23256-v1.0-hybrid, gene23277-v1.0-hybrid, gene23344-v1.0-hybrid, gene23498-v1.0-hybrid, gene23550-v1.0-hybrid, gene23582-v1.0-hybrid, gene23657-v1.0-hybrid, gene23660-v1.0-hybrid, gene23680-v1.0-hybrid, gene23712-v1.0-hybrid, gene23717-v1.0-hybrid, gene23720-v1.0-hybrid, gene23728-v1.0-hybrid, gene23733-v1.0-hybrid, gene23753-v1.0-hybrid, gene23852-v1.0-hybrid, gene23863-v1.0-hybrid,
gene23876-v1.0-hybrid, gene23878-v1.0-hybrid, gene23920-v1.0-hybrid, gene23961-v1.0-hybrid, gene23973-v1.0-hybrid, gene23975-v1.0-hybrid, gene23980-v1.0-hybrid, gene23995-v1.0-hybrid, gene24008-v1.0-hybrid, gene24010-v1.0-hybrid, gene24024-v1.0-hybrid, gene24032-v1.0-hybrid, gene24044-v1.0-hybrid, gene24054-v1.0-hybrid, gene24095-v1.0-hybrid, gene24096-v1.0-hybrid, gene24160-v1.0-hybrid, gene24174-v1.0-hybrid, gene24272-v1.0-hybrid, gene24324-v1.0-hybrid, gene24328-v1.0-hybrid, gene24362-v1.0-hybrid, gene24365-v1.0-hybrid, gene24370-v1.0-hybrid, gene24405-v1.0-hybrid,
gene24407-v1.0-hybrid, gene24425-v1.0-hybrid, gene24433-v1.0-hybrid, gene24474-v1.0-hybrid, gene24490-v1.0-hybrid, gene24496-v1.0-hybrid, gene24545-v1.0-hybrid, gene24546-v1.0-hybrid, gene24619-v1.0-hybrid, gene24620-v1.0-hybrid, gene24679-v1.0-hybrid, gene24689-v1.0-hybrid, gene24744-v1.0-hybrid, gene24844-v1.0-hybrid, gene24851-v1.0-hybrid, gene24858-v1.0-hybrid, gene24872-v1.0-hybrid, gene24894-v1.0-hybrid, gene24931-v1.0-hybrid, gene24994-v1.0-hybrid, gene25009-v1.0-hybrid, gene25056-v1.0-hybrid, gene25099-v1.0-hybrid, gene25108-v1.0-hybrid, gene25122-v1.0-hybrid,
gene25139-v1.0-hybrid, gene25142-v1.0-hybrid, gene25161-v1.0-hybrid, gene25276-v1.0-hybrid, gene25411-v1.0-hybrid, gene25547-v1.0-hybrid, gene25579-v1.0-hybrid, gene25595-v1.0-hybrid, gene25596-v1.0-hybrid, gene25598-v1.0-hybrid, gene25651-v1.0-hybrid, gene25666-v1.0-hybrid, gene25718-v1.0-hybrid, gene25729-v1.0-hybrid, gene25785-v1.0-hybrid, gene25786-v1.0-hybrid, gene25796-v1.0-hybrid, gene25797-v1.0-hybrid, gene25907-v1.0-hybrid, gene25969-v1.0-hybrid, gene25978-v1.0-hybrid, gene25985-v1.0-hybrid, gene26061-v1.0-hybrid, gene26074-v1.0-hybrid, gene26124-v1.0-hybrid,
gene26130-v1.0-hybrid, gene26147-v1.0-hybrid, gene26149-v1.0-hybrid, gene26193-v1.0-hybrid, gene26198-v1.0-hybrid, gene26218-v1.0-hybrid, gene26241-v1.0-hybrid, gene26245-v1.0-hybrid, gene26279-v1.0-hybrid, gene26285-v1.0-hybrid, gene26297-v1.0-hybrid, gene26333-v1.0-hybrid, gene26337-v1.0-hybrid, gene26367-v1.0-hybrid, gene26422-v1.0-hybrid, gene26423-v1.0-hybrid, gene26478-v1.0-hybrid, gene26495-v1.0-hybrid, gene26538-v1.0-hybrid, gene26561-v1.0-hybrid, gene26562-v1.0-hybrid, gene26638-v1.0-hybrid, gene26647-v1.0-hybrid, gene26654-v1.0-hybrid, gene26714-v1.0-hybrid,
gene26733-v1.0-hybrid, gene26842-v1.0-hybrid, gene26845-v1.0-hybrid, gene26846-v1.0-hybrid, gene26861-v1.0-hybrid, gene26865-v1.0-hybrid, gene26866-v1.0-hybrid, gene26876-v1.0-hybrid, gene26879-v1.0-hybrid, gene26880-v1.0-hybrid, gene26891-v1.0-hybrid, gene26909-v1.0-hybrid, gene26913-v1.0-hybrid, gene26935-v1.0-hybrid, gene26950-v1.0-hybrid, gene26955-v1.0-hybrid, gene26956-v1.0-hybrid, gene26958-v1.0-hybrid, gene27000-v1.0-hybrid, gene27060-v1.0-hybrid, gene27173-v1.0-hybrid, gene27209-v1.0-hybrid, gene27229-v1.0-hybrid, gene27242-v1.0-hybrid, gene27269-v1.0-hybrid,
gene27270-v1.0-hybrid, gene27271-v1.0-hybrid, gene27426-v1.0-hybrid, gene27457-v1.0-hybrid, gene27462-v1.0-hybrid, gene27510-v1.0-hybrid, gene27559-v1.0-hybrid, gene27599-v1.0-hybrid, gene27623-v1.0-hybrid, gene27624-v1.0-hybrid, gene27630-v1.0-hybrid, gene27722-v1.0-hybrid, gene27732-v1.0-hybrid, gene27737-v1.0-hybrid, gene27738-v1.0-hybrid, gene27750-v1.0-hybrid, gene27762-v1.0-hybrid, gene27809-v1.0-hybrid, gene27818-v1.0-hybrid, gene27819-v1.0-hybrid, gene27827-v1.0-hybrid, gene27828-v1.0-hybrid, gene27865-v1.0-hybrid, gene27871-v1.0-hybrid, gene28150-v1.0-hybrid,
gene28151-v1.0-hybrid, gene28180-v1.0-hybrid, gene28188-v1.0-hybrid, gene28189-v1.0-hybrid, gene28216-v1.0-hybrid, gene28268-v1.0-hybrid, gene28330-v1.0-hybrid, gene28333-v1.0-hybrid, gene28334-v1.0-hybrid, gene28343-v1.0-hybrid, gene28393-v1.0-hybrid, gene28394-v1.0-hybrid, gene28415-v1.0-hybrid, gene28427-v1.0-hybrid, gene28428-v1.0-hybrid, gene28471-v1.0-hybrid, gene28472-v1.0-hybrid, gene28516-v1.0-hybrid, gene28547-v1.0-hybrid, gene28589-v1.0-hybrid, gene28594-v1.0-hybrid, gene28662-v1.0-hybrid, gene28672-v1.0-hybrid, gene28703-v1.0-hybrid, gene28838-v1.0-hybrid,
gene28843-v1.0-hybrid, gene28947-v1.0-hybrid, gene28948-v1.0-hybrid, gene28949-v1.0-hybrid, gene28954-v1.0-hybrid, gene28997-v1.0-hybrid, gene29043-v1.0-hybrid, gene29062-v1.0-hybrid, gene29084-v1.0-hybrid, gene29149-v1.0-hybrid, gene29150-v1.0-hybrid, gene29167-v1.0-hybrid, gene29218-v1.0-hybrid, gene29256-v1.0-hybrid, gene29309-v1.0-hybrid, gene29404-v1.0-hybrid, gene29438-v1.0-hybrid, gene29439-v1.0-hybrid, gene29451-v1.0-hybrid, gene29460-v1.0-hybrid, gene29494-v1.0-hybrid, gene29558-v1.0-hybrid, gene29569-v1.0-hybrid, gene29584-v1.0-hybrid, gene29641-v1.0-hybrid,
gene29671-v1.0-hybrid, gene29684-v1.0-hybrid, gene29693-v1.0-hybrid, gene29701-v1.0-hybrid, gene29702-v1.0-hybrid, gene29711-v1.0-hybrid, gene29721-v1.0-hybrid, gene29743-v1.0-hybrid, gene29752-v1.0-hybrid, gene29771-v1.0-hybrid, gene29792-v1.0-hybrid, gene29802-v1.0-hybrid, gene29811-v1.0-hybrid, gene29819-v1.0-hybrid, gene29850-v1.0-hybrid, gene29864-v1.0-hybrid, gene29997-v1.0-hybrid, gene30040-v1.0-hybrid, gene30070-v1.0-hybrid, gene30179-v1.0-hybrid, gene30204-v1.0-hybrid, gene30211-v1.0-hybrid, gene30273-v1.0-hybrid, gene30315-v1.0-hybrid, gene30382-v1.0-hybrid,
gene30385-v1.0-hybrid, gene30406-v1.0-hybrid, gene30414-v1.0-hybrid, gene30426-v1.0-hybrid, gene30456-v1.0-hybrid, gene30504-v1.0-hybrid, gene30601-v1.0-hybrid, gene30665-v1.0-hybrid, gene30693-v1.0-hybrid, gene30694-v1.0-hybrid, gene30703-v1.0-hybrid, gene30715-v1.0-hybrid, gene30725-v1.0-hybrid, gene30727-v1.0-hybrid, gene30746-v1.0-hybrid, gene30766-v1.0-hybrid, gene30796-v1.0-hybrid, gene30803-v1.0-hybrid, gene30834-v1.0-hybrid, gene30850-v1.0-hybrid, gene30860-v1.0-hybrid, gene30875-v1.0-hybrid, gene30879-v1.0-hybrid, gene30893-v1.0-hybrid, gene30914-v1.0-hybrid,
gene30915-v1.0-hybrid, gene30981-v1.0-hybrid, gene31013-v1.0-hybrid, gene31032-v1.0-hybrid, gene31086-v1.0-hybrid, gene31087-v1.0-hybrid, gene31091-v1.0-hybrid, gene31111-v1.0-hybrid, gene31192-v1.0-hybrid, gene31205-v1.0-hybrid, gene31212-v1.0-hybrid, gene31213-v1.0-hybrid, gene31270-v1.0-hybrid, gene31297-v1.0-hybrid, gene31427-v1.0-hybrid, gene31428-v1.0-hybrid, gene31491-v1.0-hybrid, gene31498-v1.0-hybrid, gene31553-v1.0-hybrid, gene31556-v1.0-hybrid, gene31579-v1.0-hybrid, gene31611-v1.0-hybrid, gene31643-v1.0-hybrid, gene31663-v1.0-hybrid, gene31679-v1.0-hybrid,
gene31823-v1.0-hybrid, gene31845-v1.0-hybrid, gene31900-v1.0-hybrid, gene31987-v1.0-hybrid, gene32045-v1.0-hybrid, gene32051-v1.0-hybrid, gene32083-v1.0-hybrid, gene32190-v1.0-hybrid, gene32202-v1.0-hybrid, gene32228-v1.0-hybrid, gene32285-v1.0-hybrid, gene32292-v1.0-hybrid, gene32300-v1.0-hybrid, gene32302-v1.0-hybrid, gene32303-v1.0-hybrid, gene32318-v1.0-hybrid, gene32323-v1.0-hybrid, gene32324-v1.0-hybrid, gene32406-v1.0-hybrid, gene32409-v1.0-hybrid, gene32412-v1.0-hybrid, gene32516-v1.0-hybrid, gene32527-v1.0-hybrid, gene32597-v1.0-hybrid, gene32599-v1.0-hybrid,
gene32648-v1.0-hybrid, gene32657-v1.0-hybrid, gene32677-v1.0-hybrid, gene32690-v1.0-hybrid, gene33403-v1.0-hybrid, gene33878-v1.0-hybrid, gene33888-v1.0-hybrid, gene34117-v1.0-hybrid, gene34140-v1.0-hybrid, gene34169-v1.0-hybrid, gene34377-v1.0-hybrid, gene34391-v1.0-hybrid, gene34429-v1.0-hybrid, gene34637-v1.0-hybrid, gene34695-v1.0-hybrid, gene34745-v1.0-hybrid, gene34948-v1.0-hybrid, gene34972-v1.0-hybrid
